Organism: Allium sativum
Source: MapMan bin assignment (PLAZA 5.0)

Genes assigned to this bin (1):
- Asa6G03745

MapMan bin: Cytoskeleton organisation > microfilament network > actin polymerisation > Arp2/3 actin polymerization initiation complex > component Arp3
Identifier: 20.2.2.1.2
Parent bin: Cytoskeleton organisation > microfilament network > actin polymerisation > Arp2/3 actin polymerization initiation complex
